Peptidoglycan biosynthesis in Bacillus swezeyi

Class: Cell wall biogenesis. Proteins placed by automatic annotation (unreviewed entries).

Member: D-alanine--D-alanine ligase (EC 6.3.2.4). Genes: ddl (BW143_12295, A0A1R1QK31)
  2 D-alanine + ATP = D-alanyl-D-alanine + ADP + phosphate + H(+) [RHEA:11224]
Member: UDP-N-acetylmuramate dehydrogenase (EC 1.3.1.98). Genes: murB (BW143_04930, A0A1R1QUS1)
  UDP-N-acetyl-alpha-D-muramate + NADP(+) = UDP-N-acetyl-3-O-(1-carboxyvinyl)-alpha-D-glucosamine + NADPH + H(+) [RHEA:12248]
Member: glutamate racemase (EC 5.1.1.3). Genes: murI (BW143_13015, A0A1R1RK38)
  L-glutamate = D-glutamate [RHEA:12813]
Member: UDP-N-acetylmuramoyl-L-alanine--D-glutamate ligase (EC 6.3.2.9). Genes: murD (BW143_04945, A0A1R1QUT7)
  UDP-N-acetyl-alpha-D-muramoyl-L-alanine + D-glutamate + ATP = UDP-N-acetyl-alpha-D-muramoyl-L-alanyl-D-glutamate + ADP + phosphate + H(+) [RHEA:16429]
Member: UDP-N-acetylglucosamine 1-carboxyvinyltransferase (EC 2.5.1.7). Genes: murA (BW143_02950, A0A1R1QWH9), murA (BW143_03115, A0A1R1QWL4)
  phosphoenolpyruvate + UDP-N-acetyl-alpha-D-glucosamine = UDP-N-acetyl-3-O-(1-carboxyvinyl)-alpha-D-glucosamine + phosphate [RHEA:18681]
Member: UDP-N-acetylmuramate--L-alanine ligase (EC 6.3.2.8). Genes: murC (BW143_14705, A0A1R1QH64)
  UDP-N-acetyl-alpha-D-muramate + L-alanine + ATP = UDP-N-acetyl-alpha-D-muramoyl-L-alanine + ADP + phosphate + H(+) [RHEA:23372]
Member: UDP-N-acetylmuramoyl-L-alanyl-D-glutamate--2,6-diaminopimelate ligase (EC 6.3.2.13). Genes: murE (BW143_04955, A0A1R1QUP9)
  UDP-N-acetyl-alpha-D-muramoyl-L-alanyl-D-glutamate + meso-2,6-diaminopimelate + ATP = UDP-N-acetyl-alpha-D-muramoyl-L-alanyl-gamma-D-glutamyl-meso-2,6-diaminopimelate + ADP + phosphate + H(+) [RHEA:23676]
Member: UDP-N-acetylmuramoyl-tripeptide--D-alanyl-D-alanine ligase (EC 6.3.2.10). Genes: murF (BW143_12300, A0A1R1RY23)
  D-alanyl-D-alanine + UDP-N-acetyl-alpha-D-muramoyl-L-alanyl-gamma-D-glutamyl-meso-2,6-diaminopimelate + ATP = UDP-N-acetyl-alpha-D-muramoyl-L-alanyl-gamma-D-glutamyl-meso-2,6-diaminopimeloyl-D-alanyl-D-alanine + ADP + phosphate + H(+) [RHEA:28374]
Member: phospho-N-acetylmuramoyl-pentapeptide-transferase (EC 2.7.8.13). Genes: mraY (BW143_04950, A0A1R1RYZ5)
  UDP-N-acetyl-alpha-D-muramoyl-L-alanyl-gamma-D-glutamyl-meso-2,6-diaminopimeloyl-D-alanyl-D-alanine + di-trans,octa-cis-undecaprenyl phosphate = di-trans,octa-cis-undecaprenyl diphospho-N-acetyl-alpha-D-muramoyl-L-alanyl-D-glutamyl-meso-2,6-diaminopimeloyl-D-alanyl-D-alanine + UMP [RHEA:28386]
Member: undecaprenyldiphospho-muramoylpentapeptide beta-N-acetylglucosaminyltransferase (EC 2.4.1.227). Genes: murG (BW143_04935, A0A1R1QUR0)
  di-trans,octa-cis-undecaprenyl diphospho-N-acetyl-alpha-D-muramoyl-L-alanyl-D-glutamyl-meso-2,6-diaminopimeloyl-D-alanyl-D-alanine + UDP-N-acetyl-alpha-D-glucosamine = di-trans,octa-cis-undecaprenyl diphospho-[N-acetyl-alpha-D-glucosaminyl-(1->4)]-N-acetyl-alpha-D-muramoyl-L-alanyl-D-glutamyl-meso-2,6-diaminopimeloyl-D-alanyl-D-alanine + UDP + H(+) [RHEA:31227]
Other members. Genes: BW143_21785 (A0A1R1Q791), BW143_19265 (A0A1R1QAJ2), BW143_15470 (A0A1R1QG06), BW143_15630 (A0A1R1QGF6), BW143_11690 (A0A1R1QKE7), BW143_04965 (A0A1R1QUT2), BW143_00895 (A0A1R1QYX5), BW143_07035 (A0A1R1RJ92), BW143_11735 (A0A1R1RRK0), BW143_19790 (A0A1R1RUA0), amj (BW143_12125, A0A1R1RXY8), BW143_04960 (A0A1R1RZ03)
